Transport in Streptococcus shenyangsis
Subsystem of 2589786.3 (emmamglass/ProbioticsAndWomensHealth), a genome-scale metabolic model of Streptococcus shenyangsis. It holds 46 reactions.
The model file names no subsystems; reactions are grouped by the subsystem or pathway that their identifiers have in BiGG, VMH, KEGG or MetaCyc, so a group may be only a fragment of its pathway.

1. TRANS-RXN-227.cm (rxn29082_c)
   Citrulline [extracellular] <=> Citrulline [cytosol]

2. D-Glucose 6-phosphate transport via proton symport (rxn12575_c)
   H+ [extracellular] + D-glucose-6-phosphate [extracellular] <=> H+ [cytosol] + D-glucose-6-phosphate [cytosol]

3. Glucose-6-phosphate transport via phosphate antiport (rxn05563_c)
   D-glucose-6-phosphate [extracellular] + 2 Phosphate [extracellular] <=> 2 Phosphate [cytosol] + D-glucose-6-phosphate [cytosol]

4. Riboflavin reversible mitochondrial transport (rxn09715_c)
   Riboflavin [extracellular] <=> Riboflavin [cytosol]

5. - (rxn32502_c)
   L-Glutamate [extracellular] + L-Proline [extracellular] <=> L-Glutamate [cytosol] + L-Proline [cytosol]

6. aspartate-glutamate peroxisomal shuttle (rxn09865_c)
   L-Glutamate [extracellular] + L-Aspartate [extracellular] <=> L-Glutamate [cytosol] + L-Aspartate [cytosol]

7. Light_rxn_1 (rxn31584_c)
   2 NADPH [cytosol] + O2 [cytosol] + 14 H+ [cytosol] => 2 H2O [extracellular] + 2 NADP [cytosol] + 12 H+ [extracellular]

8. Thiamine Transport Via Abc System (rxn05177_c), EC 7.6.2.p
   Thiamin [extracellular] + H2O [extracellular] + ATP [cytosol] => ADP [cytosol] + Phosphate [cytosol] + H+ [cytosol] + Thiamin [cytosol]

9. Cotransport of L-phenylalanine and H+ (rxn40745_c)
   2 L-Phenylalanine [extracellular] + 2 H+ [extracellular] <=> 2 L-Phenylalanine [cytosol] + 2 H+ [cytosol]

10. Cotransport of L-methionine and H+ (rxn47471_c)
   2 L-Methionine [extracellular] + 2 H+ [extracellular] <=> 2 L-Methionine [cytosol] + 2 H+ [cytosol]

11. Nonpolar-Amino-Acid-Transporting Atpase (rxn05168_c), EC 3.6.3.22
   L-Valine [extracellular] + H2O [extracellular] + ATP [cytosol] => ADP [cytosol] + Phosphate [cytosol] + H+ [cytosol] + L-Valine [cytosol]

12. Monosaccharide-Transporting Atpase (rxn05549_c), EC 3.6.3.17
   Thyminose [extracellular] + H2O [extracellular] + ATP [cytosol] => ADP [cytosol] + Phosphate [cytosol] + H+ [cytosol] + Thyminose [cytosol]

13. Chloride/Proton Antiport (rxn08233_c)
   2 Cl- [extracellular] + H+ [extracellular] <=> H+ [cytosol] + 2 Cl- [cytosol]

14. Orotate transport via proton symport (2 H) (periplasm) (rxn09049_c)
   Orotate [extracellular] + 2 H+ [extracellular] <=> 2 H+ [cytosol] + Orotate [cytosol]

15. Tetrathionate Reductase (rxn13752_c)
   methymenaquinol 7 [extracellular] + Tetrathionate [extracellular] <=> methylmenaquinone 7 [cytosol] + 2 H2S2O3 [cytosol]

16. Sulfite Reductase (methylmenaquinone) (rxn13746_c)
   Sulfite [extracellular] + 3 methymenaquinol 7 [extracellular] <=> 3 H2O [cytosol] + H2S [cytosol] + 3 methylmenaquinone 7 [cytosol]

17. Oxaloacetate Decarboxylase (na pump) (rxn30509_c)
   Oxaloacetate [extracellular] + H+ [extracellular] + 2 Na+ [extracellular] <=> CO2 [cytosol] + Pyruvate [cytosol] + 2 Na+ [cytosol]

18. malate/oxaloacetate shuttle (rxn09836_c)
   L-Malate [extracellular] + Oxaloacetate [extracellular] <=> Oxaloacetate [cytosol] + L-Malate [cytosol]

19. JM_Cre_733 (rxn34088_c)
   Oxaloacetate [extracellular] + H+ [extracellular] + Citrate [extracellular] <=> Oxaloacetate [cytosol] + H+ [cytosol] + Citrate [cytosol]

20. rxn11077 (rxn11077_c)
   Citrate [extracellular] + Ca2+ [extracellular] <=> Ca2+ [cytosol] + Citrate [cytosol]

21. adenosine transport via diffusion (extracellular to periplasm) (rxn08069_c)
   Adenosine [extracellular] <=> Adenosine [cytosol]

22. Mg2+-Importing Atpase (rxn08924_c), EC 3.6.3.2, 7.2.2.m
   H2O [extracellular] + ATP [cytosol] + Mg [extracellular] => Mg [cytosol] + ADP [cytosol] + Phosphate [cytosol] + H+ [cytosol]

23. Folate Transport (Plasma Membrane) (rxn29888_c)
   Folate [extracellular] <=> Folate [cytosol]

24. Phosphate Transport In/Out Via Three Na+ Symporter (rxn05313_c), EC 2.A.58.-.-
   Phosphate [extracellular] + 3 Na+ [extracellular] <=> Phosphate [cytosol] + 3 Na+ [cytosol]

25. Vitamin B6 Transport (Plasma Membrane) (rxn13097_c)
   Pyridoxol [extracellular] <=> Pyridoxol [cytosol]

26. Cotransport of L-leucine and H+ (rxn46214_c)
   2 L-Leucine [extracellular] + 2 H+ [extracellular] <=> 2 H+ [cytosol] + 2 L-Leucine [cytosol]

27. Rxnbwi-115367.Ce (rxn05166_c)
   Co2+ [extracellular] + H2O [extracellular] + ATP [cytosol] <=> ADP [cytosol] + Phosphate [cytosol] + H+ [cytosol] + Co2+ [cytosol]

28. Abc-Type Manganese Permease Complex (rxn05149_c), EC 3.6.3.35, 3.A.1.15.-, 7.2.2.c
   Mn2+ [extracellular] + H2O [extracellular] + ATP [cytosol] <=> Mn2+ [cytosol] + ADP [cytosol] + Phosphate [cytosol] + H+ [cytosol]

29. Light_rxn_2 (rxn31585_c)
   3 ADP [cytosol] + 3 Phosphate [extracellular] + 14 H+ [extracellular] <=> 3 H2O [cytosol] + 3 ATP [cytosol] + 11 H+ [cytosol]

30. Biotin ABC transporter (rxn05223_c)
   BIOT [extracellular] + H2O [extracellular] + ATP [cytosol] => ADP [cytosol] + Phosphate [cytosol] + H+ [cytosol] + BIOT [cytosol]

31. sulfate transport exchange via proton symport (rxn10604_c)
   H+ [extracellular] + Sulfite [extracellular] <=> H+ [cytosol] + Sulfite [cytosol]

32. Cotransport of L-cysteine and H+ (rxn47074_c)
   2 H+ [extracellular] + 2 L-Cysteine [extracellular] <=> 2 H+ [cytosol] + 2 L-Cysteine [cytosol]

33. Nicotinamide Transport (rxn10867_c)
   Nicotinamide [extracellular] <=> Nicotinamide [cytosol]

34. Cotransport of L-histidine and H+ (rxn44825_c)
   2 H+ [extracellular] + 2 L-Histidine [extracellular] <=> 2 H+ [cytosol] + 2 L-Histidine [cytosol]

35. tryptophan uptake (rxn05222_c)
   L-Tryptophan [extracellular] <=> L-Tryptophan [cytosol]

36. Nitrogen exchange, diffusion (rxn10577_c)
   N2 [extracellular] <=> N2 [cytosol]

37. Cotransport of L-glycine and H+ (rxn42058_c)
   2 Glycine [extracellular] + 2 H+ [extracellular] <=> 2 Glycine [cytosol] + 2 H+ [cytosol]

38. Cotransport of L-alanine and H+ (rxn47859_c)
   2 L-Alanine [extracellular] + 2 H+ [extracellular] <=> 2 L-Alanine [cytosol] + 2 H+ [cytosol]

39. Trans-Rxnbwi-115637.Ce.Maizeexp.Thr_Thr (rxn05300_c)
   H+ [extracellular] + L-Threonine [extracellular] <=> H+ [cytosol] + L-Threonine [cytosol]

40. Nonpolar-Amino-Acid-Transporting Atpase (rxn05179_c), EC 3.6.3.22
   L-Isoleucine [extracellular] + H2O [extracellular] + ATP [cytosol] => ADP [cytosol] + Phosphate [cytosol] + H+ [cytosol] + L-Isoleucine [cytosol]

41. L-asparagine transport via ABC system (periplasm) (rxn08160_c), EC 3.6.3.21
   H2O [extracellular] + ATP [cytosol] + L-Asparagine [extracellular] => ADP [cytosol] + Phosphate [cytosol] + H+ [cytosol] + L-Asparagine [cytosol]

42. sodium independent glutamine/arginine exchange (rxn27379_c)
   L-Arginine [extracellular] + L-Glutamine [extracellular] <=> L-Arginine [cytosol] + L-Glutamine [cytosol]

43. Cotransport of L-serine and H+ (rxn42988_c)
   2 L-Serine [extracellular] + 2 H+ [extracellular] <=> 2 L-Serine [cytosol] + 2 H+ [cytosol]

44. D-Glucose Transport Via Pep:Pyr Pts (rxn05226_c)
   D-Glucose [extracellular] + Phosphoenolpyruvate [cytosol] => Pyruvate [cytosol] + D-glucose-6-phosphate [cytosol]

45. Trans-Rxnbwi-115637.Ce.Maizeexp.Tyr_Tyr (rxn05301_c), EC 2.A.3.1.-
   L-Tyrosine [extracellular] + H+ [extracellular] <=> H+ [cytosol] + L-Tyrosine [cytosol]

46. L-Lysine Transport Out Via Proton Antiport Reversible (rxn05305_c)
   L-Lysine [extracellular] + H+ [extracellular] <=> L-Lysine [cytosol] + H+ [cytosol]